Clusters of the STRING functional association network
Organism: Ruminococcus flavefaciens
Each line gives the genes, then the name.

SFW29401.1, ruvC, ruvA, ruvB, SFW29465.1, SFW29484.1, SFW29492.1, SFW29526.1, SFW29547.1, SFW29554.1, SFW29566.1, SFW29575.1, SFW29583.1 -> Mixed, incl. Holliday junction helicase complex, and ClpA/B, conserved site 2
SFW29526.1, SFW29547.1, SFW29554.1, SFW29566.1, SFW29575.1, SFW29583.1 -> Mixed, incl. ClpA/B, conserved site 2, and Cohesin domain
ruvC, ruvA, ruvB, SFW29465.1, SFW29484.1 -> Holliday junction helicase complex, and Ribonuclease H superfamily
SFW27677.1, SFW27689.1, SFW27701.1, SFW27712.1, SFW27726.1, SFW27737.1, SFW27748.1, SFW27761.1, SFW27773.1, SFW27785.1, SFW27802.1, SFW27814.1, SFW27829.1, SFW27838.1 -> Mixed, incl. Menaquinone metabolic process, and Zinc ion transport
SFW27677.1, SFW27689.1, SFW27701.1, SFW27712.1, SFW27726.1, SFW27737.1, SFW27748.1 -> Mixed, incl. Membrane component of ABC transporter, predicted, and Iron dependent repressor, metal binding and dimerisation domain
SFW27761.1, SFW27785.1, SFW27802.1, SFW27814.1, SFW27829.1 -> Menaquinone metabolic process, and Zinc ion transport
SFW13932.1, SFW13952.1, SFW13966.1, SFW29649.1, SFW29920.1, SFW29933.1, SFW34528.1, SFW34539.1, SFW34552.1, SFW34565.1, SFW34584.1, SFW35057.1, SFW35067.1, SFW35079.1, SFW35090.1, SFW35100.1, SFW38341.1, SFW38354.1, SFW38364.1, SFW38376.1, SFW38390.1, SFW38458.1, SFW38475.1, SFW38487.1, SFW38504.1, SFW38518.1, SFW40681.1, SFW40693.1, SFW40702.1, SFW40713.1, SFW43859.1, SFW43876.1, SFW43890.1, SFW45733.1, SFW45751.1, SFW45760.1, SFW48138.1, SFW48166.1 -> Mixed, incl. ABC-2 family transporter protein, and Helix_turn_helix gluconate operon transcriptional repressor
SFW29649.1, SFW29920.1, SFW29933.1, SFW38341.1, SFW38354.1, SFW38364.1, SFW38376.1, SFW38390.1, SFW40681.1, SFW40693.1, SFW40702.1, SFW40713.1, SFW43859.1, SFW43876.1, SFW43890.1, SFW48138.1, SFW48166.1 -> Mixed, incl. ABC-2 family transporter protein, and Domain of unknown function (DUF4340)
SFW38341.1, SFW38354.1, SFW38364.1, SFW38376.1, SFW38390.1, SFW40681.1, SFW40693.1, SFW40702.1, SFW40713.1, SFW48138.1, SFW48166.1 -> Mixed, incl. Domain of unknown function (DUF4340), and ABC-type uncharacterized transport system
SFW38341.1, SFW38354.1, SFW38364.1, SFW38376.1, SFW38390.1 -> Mixed, incl. ABC-2 family transporter protein, and Domain of unknown function (DUF4340)
SFW29920.1, SFW29933.1, SFW43859.1, SFW43876.1, SFW43890.1 -> ABC-2 family transporter protein, and ABC transporter-like, ATP-binding domain
SFW13932.1, SFW13952.1, SFW13966.1, SFW34528.1, SFW34539.1, SFW34552.1, SFW34565.1, SFW34584.1, SFW35057.1, SFW35067.1, SFW35079.1, SFW35090.1, SFW35100.1, SFW38458.1, SFW38475.1, SFW38487.1, SFW38504.1, SFW38518.1 -> Mixed, incl. ABC-2 family transporter protein, and Helix_turn_helix gluconate operon transcriptional repressor
SFW13932.1, SFW13952.1, SFW13966.1, SFW34528.1, SFW34539.1, SFW34552.1, SFW34565.1, SFW34584.1, SFW38458.1, SFW38475.1, SFW38487.1, SFW38504.1, SFW38518.1 -> Mixed, incl. ABC-2 family transporter protein, and Transcription regulator HTH, GntR
SFW38458.1, SFW38475.1, SFW38487.1, SFW38504.1, SFW38518.1 -> ABC-2 family transporter protein, and Transcription regulator HTH, GntR
SFW34528.1, SFW34539.1, SFW34552.1, SFW34565.1, SFW34584.1 -> Mixed, incl. ABC-2 family transporter protein, and Transcription regulator HTH, GntR
SFW35057.1, SFW35067.1, SFW35079.1, SFW35090.1, SFW35100.1 -> Mixed, incl. Beta-lactamase, and Helix_turn_helix gluconate operon transcriptional repressor
SFW50457.1, SFW50468.1, SFW51897.1, SFW51908.1, SFW10745.1, SFW11162.1, SFW11168.1, SFW12379.1, SFW12390.1, SFW12398.1, SFW23795.1, SFW32739.1, SFW33398.1, SFW33405.1, SFW38730.1, SFW38747.1, SFW42365.1, SFW48514.1, SFW48526.1 -> Mixed, incl. Cytoskeleton-dependent cytokinesis, and HD domain
SFW50457.1, SFW50468.1, SFW51897.1, SFW51908.1, SFW10745.1, SFW11162.1, SFW11168.1, SFW32739.1, SFW33398.1, SFW33405.1 -> Mixed, incl. 3-5-exoribonuclease activity, and GIY-YIG type nucleases (URI domain)
SFW50457.1, SFW50468.1, SFW10745.1, SFW33398.1, SFW33405.1 -> Mixed, incl. 3-5-exoribonuclease activity, and NADPH dehydrogenase (quinone) activity
SFW51897.1, SFW51908.1, SFW11162.1, SFW11168.1, SFW32739.1 -> Mixed, incl. GIY-YIG type nucleases (URI domain), and Nitrogen fixation
SFW12379.1, SFW12390.1, SFW12398.1, SFW38730.1, SFW38747.1, SFW42365.1 -> Mixed, incl. Cytoskeleton-dependent cytokinesis, and Ribonuclease activity
SFW51403.1, SFW51413.1, SFW51426.1, SFW51436.1, SFW51447.1, SFW54339.1, SFW54349.1, SFW54361.1, SFW54380.1, SFW54393.1, SFW54404.1, SFW54414.1, SFW54421.1, SFW10942.1, SFW10947.1, SFW10952.1, SFW10959.1, SFW15410.1, SFW20513.1, SFW21071.1, SFW21087.1, SFW21103.1, SFW21116.1, SFW21129.1, SFW27516.1, SFW27526.1, SFW28492.1, SFW33210.1, SFW33218.1, SFW33224.1, SFW33231.1, SFW33240.1, SFW35181.1, SFW35196.1, SFW35212.1, SFW35226.1, SFW35239.1, SFW35251.1, SFW35268.1, SFW35281.1, SFW35294.1, SFW35308.1, SFW35322.1, SFW35336.1, SFW35350.1, SFW35366.1, SFW35379.1, SFW35395.1, SFW35409.1, SFW35425.1, SFW35438.1, SFW35454.1 -> Mixed, incl. Cobalamin metabolic process, and Phosphoglycerate mutase family
SFW54339.1, SFW54349.1, SFW54361.1, SFW54380.1, SFW54393.1, SFW54404.1, SFW54414.1, SFW54421.1, SFW10942.1, SFW10947.1, SFW10952.1, SFW10959.1, SFW15410.1, SFW20513.1, SFW21071.1, SFW21087.1, SFW21103.1, SFW21116.1, SFW21129.1, SFW27516.1, SFW27526.1, SFW35181.1, SFW35196.1, SFW35212.1, SFW35226.1, SFW35239.1, SFW35251.1, SFW35268.1, SFW35281.1, SFW35294.1, SFW35308.1, SFW35322.1, SFW35336.1, SFW35350.1, SFW35366.1, SFW35379.1, SFW35395.1, SFW35409.1, SFW35425.1, SFW35438.1, SFW35454.1 -> Mixed, incl. Cobalamin metabolic process, and Phosphoglycerate mutase family
SFW54339.1, SFW54349.1, SFW54361.1, SFW54380.1, SFW54393.1, SFW54404.1, SFW54414.1, SFW54421.1, SFW15410.1, SFW27516.1, SFW27526.1, SFW35181.1, SFW35196.1, SFW35212.1, SFW35226.1, SFW35239.1, SFW35251.1, SFW35268.1, SFW35281.1, SFW35294.1, SFW35308.1, SFW35322.1, SFW35336.1, SFW35350.1, SFW35366.1, SFW35379.1, SFW35395.1, SFW35409.1, SFW35425.1, SFW35438.1, SFW35454.1 -> Cobalamin metabolic process, and Phosphoglycerate mutase family
SFW54339.1, SFW54349.1, SFW54361.1, SFW15410.1, SFW35181.1, SFW35196.1, SFW35212.1, SFW35226.1, SFW35239.1, SFW35251.1, SFW35268.1, SFW35281.1, SFW35294.1, SFW35308.1, SFW35322.1, SFW35336.1, SFW35350.1, SFW35366.1, SFW35379.1, SFW35395.1, SFW35409.1, SFW35425.1, SFW35438.1, SFW35454.1 -> Cobalamin metabolic process, and Tetrapyrrole binding
SFW54361.1, SFW35181.1, SFW35196.1, SFW35212.1, SFW35226.1, SFW35239.1, SFW35251.1, SFW35268.1, SFW35281.1, SFW35294.1, SFW35308.1, SFW35322.1, SFW35336.1, SFW35350.1, SFW35366.1, SFW35379.1, SFW35395.1 -> Cobalamin metabolic process
SFW35181.1, SFW35196.1, SFW35212.1, SFW35226.1, SFW35239.1, SFW35251.1, SFW35268.1, SFW35336.1, SFW35350.1, SFW35366.1, SFW35379.1 -> Cobalamin metabolic process
SFW35196.1, SFW35212.1, SFW35226.1, SFW35239.1, SFW35251.1 -> Tetrapyrrole (Corrin/Porphyrin) Methylases, and Cobalamin synthesis G C-terminus
SFW35268.1, SFW35336.1, SFW35350.1, SFW35366.1, SFW35379.1 -> Cobalamin transport, and Histidinol-phosphate transaminase activity
SFW54380.1, SFW54393.1, SFW54404.1, SFW54414.1, SFW54421.1 -> Mixed, incl. Gated channel activity, and Bile acid catabolic process
SFW20513.1, SFW21071.1, SFW21087.1, SFW21103.1, SFW21116.1, SFW21129.1 -> Mixed, incl. Glycosyl hydrolase, five-bladed beta-propellor domain superfamily, and Phosphoglycerate mutase family
SFW49453.1, SFW10917.1, SFW11563.1, rsfS, SFW12455.1, engB, SFW14539.1, SFW15580.1, SFW22778.1, SFW27123.1, SFW27134.1, SFW27505.1, SFW33350.1, obg, mrnC, SFW33379.1, SFW34157.1, SFW40921.1, SFW40931.1 -> Mixed, incl. 50S ribosomal protein L30e-like, and Peptidyl-proline modification
SFW51403.1, SFW51413.1, SFW51426.1, SFW51436.1, SFW51447.1, SFW28492.1, SFW33210.1, SFW33218.1, SFW33224.1, SFW33231.1, SFW33240.1 -> Mixed, incl. Biotin and thiamin synthesis-associated domain, and Biosynthesis of ansamycins
SFW51403.1, SFW28492.1, SFW33218.1, SFW33224.1, SFW33231.1, SFW33240.1 -> Mixed, incl. Biotin and thiamin synthesis-associated domain, and Cellular iron ion homeostasis
SFW10917.1, SFW11563.1, rsfS, engB, SFW14539.1, SFW27123.1, SFW27134.1, SFW27505.1, SFW34157.1, SFW40921.1, SFW40931.1 -> Mixed, incl. 50S ribosomal protein L30e-like, and Peptidyl-proline modification
SFW50430.1, SFW50521.1, SFW50547.1, SFW50555.1, SFW50564.1, SFW50580.1, SFW50587.1, SFW50596.1, SFW50604.1, SFW50614.1, SFW50622.1, SFW50631.1, SFW10754.1, SFW10806.1, SFW12247.1, SFW12443.1, SFW16012.1, SFW24092.1, SFW24328.1, SFW24341.1, SFW24364.1, sigI, SFW24423.1, SFW24432.1, SFW24445.1, SFW24459.1, SFW24474.1, SFW30889.1, SFW33783.1, SFW33791.1, SFW33804.1, SFW33815.1, SFW33824.1, SFW39997.1, SFW42756.1, SFW42781.1, SFW42824.1, SFW48657.1, SFW48666.1, SFW48676.1, SFW48687.1, SFW48700.1, SFW48708.1, SFW48718.1 -> Mixed, incl. Ion transport, and Peptidase M42
SFW50521.1, SFW50547.1, SFW50555.1, SFW50564.1, SFW50580.1, SFW50587.1, SFW50596.1, SFW50604.1, SFW50614.1, SFW50622.1, SFW50631.1, SFW10754.1, SFW10806.1, SFW12443.1, SFW16012.1, SFW24092.1, SFW48657.1, SFW48666.1, SFW48676.1, SFW48687.1, SFW48700.1, SFW48708.1, SFW48718.1 -> Mixed, incl. Transition metal ion transport, and This entry represents the core domain of the ferrous iron (Fe2+) transport protein FeoA found in bacteria. This domain also occurs at the C-terminus in related proteins. The transporter Feo is composed of three proteins: FeoA a small, soluble ...
SFW50622.1, SFW50631.1, SFW10754.1, SFW10806.1, SFW12443.1, SFW16012.1, SFW48657.1, SFW48666.1, SFW48676.1, SFW48687.1, SFW48700.1, SFW48708.1, SFW48718.1 -> Mixed, incl. E1-E2 ATPase, and Peptidase M42
SFW48666.1, SFW48676.1, SFW48687.1, SFW48700.1, SFW48708.1, SFW48718.1 -> Mixed, incl. Peptidase M42, and Heavy-metal-associated domain
SFW50622.1, SFW50631.1, SFW10806.1, SFW12443.1, SFW16012.1 -> Copper ion transport, and P-type ATPase, cytoplasmic domain N
